# Mismatch repair - Acidilobus saccharovorans
KEGG pathway asc03430
Organism: Acidilobus saccharovorans (Prokaryotes > Archaea > Thermoproteota > Acidilobus)
Projected from a reference pathway through KEGG orthologs, so not all of it need apply to this organism.
Only part of this genome's gene assignments is listed here.
Class: Genetic Information Processing > Replication and repair

Genes:
- ASAC_1185: ATP-dependent DNA ligase [K10747; EC 6.5.1.1, 6.5.1.6, 6.5.1.7]
